Galactose metabolism - Pollutimonas sp. M17
KEGG pathway poll00052
Organism: Pollutimonas sp. M17 (Prokaryotes > Bacteria > Betaproteobacteria > Pollutimonas)
Genes are placed on KEGG's reference pathway by orthology. The organism may not use every step.
Class: Metabolism > Carbohydrate metabolism

UDP-Galf biosynthesis, UDP-Glc => UDP-Galf (module M01004, complete in this genome):
1) UDP-glucose <=> UDP-alpha-D-galactose (R00291, EC 5.1.3.2). Catalysed by UDP-glucose 4-epimerase: galE (OEG81_00935).
2) UDP-alpha-D-galactose <=> UDP-alpha-D-galactofuranose (R00505, EC 5.4.99.9). Catalysed by UDP-galactopyranose mutase: glf (OEG81_02170).

Further reactions:
- 2-Dehydro-3-deoxy-D-galactonate => 2-Dehydro-3-deoxy-6-phospho-D-galactonate. ATP + 2-Dehydro-3-deoxy-D-galactonate <=> ADP + 2-Dehydro-3-deoxy-6-phospho-D-galactonate (R03387, EC 2.7.1.58). Catalysed by 2-dehydro-3-deoxygalactonokinase: OEG81_10045.
- 2-Dehydro-3-deoxy-6-phospho-D-galactonate => D-Glyceraldehyde 3-phosphate. 2-Dehydro-3-deoxy-6-phospho-D-galactonate <=> Pyruvate + D-Glyceraldehyde 3-phosphate (R01064, EC 4.1.2.21). Catalysed by 2-dehydro-3-deoxyphosphogalactonate aldolase: OEG81_10040.
- alpha-D-Glucose <=> alpha-D-Glucose 6-phosphate. ATP + alpha-D-Glucose <=> ADP + alpha-D-Glucose 6-phosphate (R01786, EC 2.7.1.2). Catalysed by glucokinase: OEG81_05235.
- D-Glucose 1-phosphate <=> UDP-glucose. UTP + D-Glucose 1-phosphate <=> Diphosphate + UDP-glucose (R00289, EC 2.7.7.9). Catalysed by UTP--glucose-1-phosphate uridylyltransferase: galU (OEG81_01575).
- D-Glucose 1-phosphate <=> alpha-D-Glucose 6-phosphate (R00959, EC 5.4.2.2). Catalysed by phosphomannomutase / phosphoglucomutase: OEG81_14370.

Modules complete in this genome:
- UDP-Galf biosynthesis, UDP-Glc => UDP-Galf (M01004)
